A KEGG organism pathway
Organism: Heyndrickxia vini (Prokaryotes > Bacteria > Bacilli > Heyndrickxia)
Derived from the reference map by orthology, which does not show that the pathway is active here.
Only part of this genome's gene assignments is listed here.

[Reaction sequence 1]
Step 1: Pyruvate => (S)-2-Acetolactate. (S)-2-Acetolactate + CO2 <=> 2 Pyruvate (R00226, EC 2.2.1.6). Catalysed by acetolactate synthase I/II/III large subunit: ilvB (I5776_16280), I5776_16340, I5776_17770; acetolactate synthase I/III small subunit: ilvN (I5776_16275).
Step 2: (S)-2-Acetolactate <=> 3-Hydroxy-3-methyl-2-oxobutanoic acid (R05071, EC 1.1.1.86). Catalysed by ketol-acid reductoisomerase: ilvC (I5776_16270).
Step 3: 3-Hydroxy-3-methyl-2-oxobutanoic acid <=> (R)-2,3-Dihydroxy-3-methylbutanoate. (R)-2,3-Dihydroxy-3-methylbutanoate + NADP+ <=> 3-Hydroxy-3-methyl-2-oxobutanoic acid + NADPH + H+ (R04440, EC 1.1.1.86). Catalysed by ketol-acid reductoisomerase: ilvC.
Alternative to steps 2-3: (S)-2-Acetolactate => (R)-2,3-Dihydroxy-3-methylbutanoate. (R)-2,3-Dihydroxy-3-methylbutanoate + NADP+ <=> (S)-2-Acetolactate + NADPH + H+ (R04439, EC 1.1.1.86). Catalysed by ketol-acid reductoisomerase: ilvC.
Step 4: (R)-2,3-Dihydroxy-3-methylbutanoate => 3-Methyl-2-oxobutanoic acid. (R)-2,3-Dihydroxy-3-methylbutanoate <=> 3-Methyl-2-oxobutanoic acid + H2O (R04441, EC 4.2.1.9). Catalysed by dihydroxy-acid dehydratase: ilvD (I5776_16285).
Step 5: 3-Methyl-2-oxobutanoic acid => L-Valine. L-Valine + 2-Oxoglutarate <=> 3-Methyl-2-oxobutanoic acid + L-Glutamate (R01214, EC 2.6.1.42). Catalysed by branched-chain amino acid aminotransferase: ilvE (I5776_16290), I5776_17255.
Step 6: New starting compound: 2-Oxobutanoate => (S)-2-Aceto-2-hydroxybutanoate. Pyruvate + 2-Oxobutanoate <=> (S)-2-Aceto-2-hydroxybutanoate + CO2 (R08648, EC 2.2.1.6). Catalysed by acetolactate synthase I/II/III large subunit: ilvB, I5776_16340, I5776_17770; acetolactate synthase I/III small subunit: ilvN.
Step 7: (S)-2-Aceto-2-hydroxybutanoate <=> (R)-3-Hydroxy-3-methyl-2-oxopentanoate (R05069, EC 1.1.1.86). Catalysed by ketol-acid reductoisomerase: ilvC.
Step 8: (R)-3-Hydroxy-3-methyl-2-oxopentanoate <=> (R)-2,3-Dihydroxy-3-methylpentanoate. (R)-2,3-Dihydroxy-3-methylpentanoate + NADP+ <=> (R)-3-Hydroxy-3-methyl-2-oxopentanoate + NADPH + H+ (R05068, EC 1.1.1.86). Catalysed by ketol-acid reductoisomerase: ilvC.
Step 9: (R)-2,3-Dihydroxy-3-methylpentanoate => (S)-3-Methyl-2-oxopentanoic acid. (R)-2,3-Dihydroxy-3-methylpentanoate <=> (S)-3-Methyl-2-oxopentanoic acid + H2O (R05070, EC 4.2.1.9). Catalysed by dihydroxy-acid dehydratase: ilvD.
Step 10: (S)-3-Methyl-2-oxopentanoic acid => L-Isoleucine. L-Isoleucine + 2-Oxoglutarate <=> (S)-3-Methyl-2-oxopentanoic acid + L-Glutamate (R02199, EC 2.6.1.42). Catalysed by branched-chain amino acid aminotransferase: ilvE, I5776_17255.

[Reaction sequence 2]
Step 1: 3-Methyl-2-oxobutanoic acid + Acetyl-CoA => alpha-Isopropylmalate. alpha-Isopropylmalate + CoA <=> Acetyl-CoA + 3-Methyl-2-oxobutanoic acid + H2O (R01213, EC 2.3.3.13). Catalysed by 2-isopropylmalate synthase: I5776_16265.
Step 2: alpha-Isopropylmalate <=> (2R,3S)-3-Isopropylmalate. alpha-Isopropylmalate <=> 2-Isopropylmaleate + H2O (R03968, EC 4.2.1.33). Catalysed by 3-isopropylmalate/(R)-2-methylmalate dehydratase large subunit: leuC (I5776_16255); 3-isopropylmalate/(R)-2-methylmalate dehydratase small subunit: leuD (I5776_16250). Then: (2R,3S)-3-Isopropylmalate <=> 2-Isopropylmaleate + H2O (R04001, EC 4.2.1.33). Catalysed by 3-isopropylmalate/(R)-2-methylmalate dehydratase large subunit: leuC; 3-isopropylmalate/(R)-2-methylmalate dehydratase small subunit: leuD.
Step 3: (2R,3S)-3-Isopropylmalate => 4-Methyl-2-oxopentanoate. (2R,3S)-3-Isopropylmalate + NAD+ <=> (2S)-2-Isopropyl-3-oxosuccinate + NADH + H+ (R04426, EC 1.1.1.85). Catalysed by 3-isopropylmalate dehydrogenase: I5776_05450, leuB (I5776_16260). Then: 4-Methyl-2-oxopentanoate + CO2 <=> (2S)-2-Isopropyl-3-oxosuccinate (R01652). Non-enzymatic.

[Reaction sequence 3 (genes listed for only part of it)]
Step 1: Pyruvate => (R)-2-Methylmalate. Reaction R07399.
Step 2: (R)-2-Methylmalate => 2-Methylmaleate. (R)-2-Methylmalate <=> 2-Methylmaleate + H2O (R03896, EC 4.2.1.35). Catalysed by 3-isopropylmalate/(R)-2-methylmalate dehydratase large subunit: leuC; 3-isopropylmalate/(R)-2-methylmalate dehydratase small subunit: leuD.
Step 3: 2-Methylmaleate => D-erythro-3-Methylmalate. 2-Methylmaleate + H2O <=> D-erythro-3-Methylmalate (R03898, EC 4.2.1.35). Catalysed by 3-isopropylmalate/(R)-2-methylmalate dehydratase large subunit: leuC; 3-isopropylmalate/(R)-2-methylmalate dehydratase small subunit: leuD.
Step 4: D-erythro-3-Methylmalate => 2-Oxobutanoate. 2-Oxobutanoate + CO2 + NADH + H+ <=> D-erythro-3-Methylmalate + NAD+ (R00994, EC 1.1.1.85). Catalysed by 3-isopropylmalate dehydrogenase: I5776_05450, leuB.

[Further reactions]
3-Methyl-2-oxobutanoic acid => L-Valine. L-Valine + H2O + NAD+ <=> 3-Methyl-2-oxobutanoic acid + Ammonia + NADH + H+ (R01434, EC 1.4.1.9). Catalysed by leucine dehydrogenase: I5776_08495.
(S)-3-Methyl-2-oxopentanoic acid => L-Isoleucine. L-Isoleucine + NAD+ + H2O <=> (S)-3-Methyl-2-oxopentanoic acid + Ammonia + NADH + H+ (R02196, EC 1.4.1.9). Catalysed by leucine dehydrogenase: I5776_08495.
L-Leucine <=> 4-Methyl-2-oxopentanoate. L-Leucine + H2O + NAD+ <=> 4-Methyl-2-oxopentanoate + Ammonia + NADH + H+ (R01088, EC 1.4.1.9). Catalysed by leucine dehydrogenase: I5776_08495.
L-Leucine <=> 4-Methyl-2-oxopentanoate. L-Leucine + 2-Oxoglutarate <=> 4-Methyl-2-oxopentanoate + L-Glutamate (R01090, EC 2.6.1.42). Catalysed by branched-chain amino acid aminotransferase: ilvE, I5776_17255.

The pathway described above: Valine, leucine and isoleucine biosynthesis - Heyndrickxia vini
KEGG pathway bvj00290
Class: Metabolism > Amino acid metabolism

[Modules complete in this genome]
Valine/isoleucine biosynthesis, pyruvate => valine / 2-oxobutanoate => isoleucine (M00019)
Leucine biosynthesis, 2-oxoisovalerate => 2-oxoisocaproate (M00432)
